# beta-Lactam resistance - Octadecabacter sp. SW4
KEGG pathway oct01501
Organism: Octadecabacter sp. SW4 (Prokaryotes > Bacteria > Alphaproteobacteria > Octadecabacter)
Derived from the reference map by orthology, which does not show that the pathway is active here.
Class: Human Diseases > Drug resistance: antimicrobial

Interactions and regulation (reference wiring, genes placed by orthology)
Key: -> activation, -| inhibition, => induced expression, =| repressed expression, --- binding, -+- dissociation, ..> indirect effect, -/- lost interaction, ... state change.
FTO60_15240 [ompU] -> beta-Lactam antibiotics
beta-Lactam antibiotics -| FTO60_08730 [mrcA]; mrdA; FTO60_05245 [ftsI]; the complex of FTO60_14335 [acrA] + FTO60_17400 [tolC]/FTO60_11635 [tolC]
beta-Lactam antibiotics -> oppD group (oppD, FTO60_12410 [oppA], FTO60_12405 [oppB], FTO60_12400 [oppC], FTO60_12390 [oppF]) (indirect effect)
oppD group -> nagZ (indirect effect)

Genes
FTO60_15240: porin [K08720]
nagZ (FTO60_08975): beta-N-acetylhexosaminidase [K01207; EC 3.2.1.52]
FTO60_12410: peptide ABC transporter substrate-binding protein [K15580]
FTO60_12405: ABC transporter permease subunit [K15581]
FTO60_12400: ABC transporter permease subunit [K15582]
oppD (FTO60_12395): oligopeptide ABC transporter ATP-binding protein OppD [K15583]
FTO60_12390: ATP-binding cassette domain-containing protein [K10823]
FTO60_14335: HlyD family efflux transporter periplasmic adaptor subunit [K03585]
FTO60_17400: hypothetical protein [K12340]
FTO60_11635: TolC family outer membrane protein [K12340]
FTO60_08730: PBP1A family penicillin-binding protein [K05366; EC 2.4.99.28, 3.4.16.4]
mrdA (FTO60_03280): penicillin-binding protein 2 [K05515; EC 3.4.16.4]
FTO60_05245: penicillin-binding protein 2 [K03587; EC 3.4.16.4]
